Pathway: Glycerophospholipid metabolism - Balaenoptera acutorostrata scammoni (minke whale)
KEGG pathway bacu00564
Organism: Balaenoptera acutorostrata scammoni (minke whale) (Eukaryotes > Animals > Mammals > Artiodactyla)
The steps and any description are KEGG's general ones. This genome's genes are matched to them by orthology.
Class: Metabolism > Lipid metabolism

[Phosphatidylcholine (PC) biosynthesis, choline => PC (module M00090, complete in this genome)]
1. Choline => Choline phosphate. ATP + Choline <=> ADP + Choline phosphate (R01021, EC 2.7.1.32). Catalysed by choline/ethanolamine kinase: CHKA (103010914), CHKB (103015908).
2. Choline phosphate => CDP-choline. CTP + Choline phosphate <=> Diphosphate + CDP-choline (R01890, EC 2.7.7.15). Catalysed by choline-phosphate cytidylyltransferase: PCYT1B (103002067), PCYT1A (103011020).
3. CDP-choline => Phosphatidylcholine. CDP-choline + 1,2-Diacyl-sn-glycerol <=> CMP + Phosphatidylcholine (R01321, EC 2.7.8.2). Catalysed by diacylglycerol cholinephosphotransferase: CHPT1 (103018700); choline/ethanolamine phosphotransferase: CEPT1 (102998184).

[Phosphatidylcholine (PC) biosynthesis, PE => PC (module M00091, complete in this genome)]
1. Phosphatidylethanolamine => Phosphatidyl-N-methylethanolamine. S-Adenosyl-L-methionine + Phosphatidylethanolamine <=> S-Adenosyl-L-homocysteine + Phosphatidyl-N-methylethanolamine (R02056, EC 2.1.1.17). Catalysed by phosphatidylethanolamine/phosphatidyl-N-methylethanolamine N-methyltransferase: PEMT (103012191).
2. Phosphatidyl-N-methylethanolamine => Phosphatidyl-N-dimethylethanolamine. S-Adenosyl-L-methionine + Phosphatidyl-N-methylethanolamine <=> S-Adenosyl-L-homocysteine + Phosphatidyl-N-dimethylethanolamine (R03424, EC 2.1.1.71). Catalysed by phosphatidylethanolamine/phosphatidyl-N-methylethanolamine N-methyltransferase: PEMT.
3. Phosphatidyl-N-dimethylethanolamine => Phosphatidylcholine. S-Adenosyl-L-methionine + Phosphatidyl-N-dimethylethanolamine <=> S-Adenosyl-L-homocysteine + Phosphatidylcholine (R01320, EC 2.1.1.71). Catalysed by phosphatidylethanolamine/phosphatidyl-N-methylethanolamine N-methyltransferase: PEMT.

[Phosphatidylethanolamine (PE) biosynthesis, ethanolamine => PE (module M00092, complete in this genome)]
1. Ethanolamine => Ethanolamine phosphate. ATP + Ethanolamine <=> ADP + Ethanolamine phosphate (R01468, EC 2.7.1.82). Catalysed by ethanolamine kinase: ETNK2 (103008950), ETNK1 (103011222); choline/ethanolamine kinase: CHKA, CHKB.
2. Ethanolamine phosphate => CDP-ethanolamine. CTP + Ethanolamine phosphate <=> Diphosphate + CDP-ethanolamine (R02038, EC 2.7.7.14). Catalysed by ethanolamine-phosphate cytidylyltransferase: PCYT2 (103011758).
3. CDP-ethanolamine => Phosphatidylethanolamine. CDP-ethanolamine + 1,2-Diacyl-sn-glycerol <=> CMP + Phosphatidylethanolamine (R02057, EC 2.7.8.1). Catalysed by ethanolaminephosphotransferase: SELENOI (103003362); choline/ethanolamine phosphotransferase: CEPT1.

[Phosphatidylethanolamine (PE) biosynthesis, PA => PS => PE (module M00093, partly present)]
1. Phosphatidate => CDP-diacylglycerol. CTP + Phosphatidate <=> Diphosphate + CDP-diacylglycerol (R01799, EC 2.7.7.41). Catalysed by phosphatidate cytidylyltransferase: CDS2 (102999418), CDS1 (103014156).
2. CDP-diacylglycerol => Phosphatidylserine. Reaction R01800. No gene is listed for this step.
3. Phosphatidylserine => Phosphatidylethanolamine. Phosphatidylserine <=> Phosphatidylethanolamine + CO2 (R02055, EC 4.1.1.65). Catalysed by phosphatidylserine decarboxylase: PISD (103012272).

[Further reactions]
Choline => Acetylcholine. Acetyl-CoA + Choline <=> CoA + Acetylcholine (R01023, EC 2.3.1.6). Catalysed by choline O-acetyltransferase: CHAT (103017639).
Acetylcholine => Choline. Acetylcholine + H2O <=> Choline + Acetate (R01026, EC 3.1.1.7). Catalysed by acetylcholinesterase: ACHE (103020153).
Choline phosphate => Choline. Choline phosphate + H2O <=> Choline + Orthophosphate (R06871, EC 3.1.3.75). Catalysed by phosphoethanolamine/phosphocholine phosphatase: PHOSPHO1 (103013714).
Phosphatidylcholine => Phosphatidate. Phosphatidylcholine + H2O <=> Phosphatidate + Choline (R01310, EC 3.1.4.4). Catalysed by phospholipase D1/2: PLD1 (102999715), PLD2 (103008865); phospholipase D3/4: PLD4 (103013712), PLD3 (103015792).
Phosphatidate => 1,2-Diacyl-sn-glycerol. Phosphatidate + H2O <=> 1,2-Diacyl-sn-glycerol + Orthophosphate (R02239, EC 3.1.3.4). Catalysed by phospholipid phosphatase: PLPP1 (102997391), PLPP2 (103007844), PLPP3 (103018691), LOC130707229 (130707229); phosphatidate phosphatase LPIN: LPIN2 (103009670), LPIN3 (103015641), LPIN1 (103020868); diacylglycerol diphosphate phosphatase / phosphatidate phosphatase: PLPP4 (103006073), PLPP5 (103015853).
1,2-Diacyl-sn-glycerol => Phosphatidate. ATP + 1,2-Diacyl-sn-glycerol <=> ADP + Phosphatidate (R02240, EC 2.7.1.107). Catalysed by diacylglycerol kinase (ATP): DGKK (103000663), DGKQ (103000835), DGKH (103001502), DGKI (103004308), DGKB (103007691), DGKZ (103007970), DGKD (103011085), DGKE (103011525), DGKA (103011639), DGKG (103017163).
Phosphatidylcholine => 1-Acyl-sn-glycero-3-phosphocholine. Phosphatidylcholine + H2O <=> 1-Acyl-sn-glycero-3-phosphocholine + Fatty acid (R01315, EC 3.1.1.4). Catalysed by secretory phospholipase A2: PLA2G2E (103000811), PLA2G5 (103001091), PLA2G12A (103002346), PLA2G12B (103005867), PLA2G1B (103009049), PLA2G2D (103014072), PLA2G2F (103014354), PLA2G2C (103014634), PLA2G3 (103016753), PLA2G10 (103017310); phospholipase B1, membrane-associated: PLB1 (103019186); cytosolic phospholipase A2: PLA2G4B (102999275), PLA2G4F (103008898), PLA2G4D (103009192), PLA2G4E (103012091), PLA2G4A (103012675); calcium-independent phospholipase A2: PLA2G6 (103005121); HRAS-like suppressor 3: PLA2G16 (103016116).
1-Acyl-sn-glycero-3-phosphocholine => Phosphatidylcholine. Acyl-CoA + 1-Acyl-sn-glycero-3-phosphocholine <=> CoA + Phosphatidylcholine (R01318, EC 2.3.1.23). Catalysed by lysophosphatidylcholine acyltransferase / lyso-PAF acetyltransferase: LPCAT1 (103001888), LPCAT2 (103016463); lysophospholipid acyltransferase: LPCAT4 (103009997); lysophospholipid acyltransferase 5: LPCAT3 (103004749).
Phosphatidylcholine => 2-Acyl-sn-glycero-3-phosphocholine. Phosphatidylcholine + H2O <=> 2-Acyl-sn-glycero-3-phosphocholine + Fatty acid (R01316, EC 3.1.1.32). Catalysed by HRAS-like suppressor 3: PLA2G16.
Phosphatidylcholine => 1-Acyl-sn-glycero-3-phosphocholine. Phosphatidylcholine + Sterol <=> 1-Acyl-sn-glycero-3-phosphocholine + Steryl ester (R02114, EC 2.3.1.43). Catalysed by lecithin-cholesterol acyltransferase: LCAT (103016695).
1-Acyl-sn-glycero-3-phosphocholine => sn-Glycero-3-phosphocholine. 1-Acyl-sn-glycero-3-phosphocholine + H2O <=> sn-Glycero-3-phosphocholine + Fatty acid (R02746, EC 3.1.1.5). Catalysed by lysophospholipase I: LYPLA1 (103003805); lysophospholipase III: PLA2G15 (103018673); phospholipase B1, membrane-associated: PLB1; lysophospholipid hydrolase: PNPLA7 (103005837), PNPLA6 (103016743).
sn-Glycero-3-phosphocholine => sn-Glycerol 3-phosphate + Choline. sn-Glycero-3-phosphocholine + H2O <=> Choline + sn-Glycerol 3-phosphate (R01030, EC 3.1.4.2). Catalysed by glycerophosphocholine phosphodiesterase GPCPD1: GPCPD1 (103000701); glycerophosphocholine phosphodiesterase: GDPD5 (103020588).
sn-Glycerol 3-phosphate <=> Glycerone phosphate. sn-Glycerol 3-phosphate + NAD+ <=> Glycerone phosphate + NADH + H+ (R00842, EC 1.1.1.8). Catalysed by glycerol-3-phosphate dehydrogenase (NAD+): 103006161, GPD1 (103006680), GPD1L (103017410).
Glycerone phosphate => Acylglycerone phosphate. Acyl-CoA + Glycerone phosphate <=> CoA + Acylglycerone phosphate (R01013, EC 2.3.1.42). Catalysed by glyceronephosphate O-acyltransferase: GNPAT (103006358).
1-Acyl-sn-glycerol 3-phosphate => Phosphatidate. Phosphatidate + CoA <=> 1-Acyl-sn-glycerol 3-phosphate + Acyl-CoA (R02241, EC 2.3.1.51). Catalysed by lysophosphatidate acyltransferase: AGPAT2 (102997588), AGPAT1 (103012097); lysocardiolipin and lysophospholipid acyltransferase: LCLAT1 (103002970); lysophospholipid acyltransferase 1/2: MBOAT2 (103005527), MBOAT1 (103008340); lysophosphatidic acid acyltransferase / lysophosphatidylinositol acyltransferase: AGPAT4 (103005471), AGPAT3 (103015725); lysophosphatidiate acyltransferase: AGPAT5 (103003720).
sn-Glycerol 3-phosphate <=> Glycerone phosphate. sn-Glycerol 3-phosphate + FAD <=> Glycerone phosphate + FADH2 (R00848, EC 1.1.5.3). Catalysed by glycerol-3-phosphate dehydrogenase: GPD2 (103019768).
sn-Glycerol 3-phosphate => 1-Acyl-sn-glycerol 3-phosphate. sn-Glycerol 3-phosphate + Acyl-CoA <=> 1-Acyl-sn-glycerol 3-phosphate + CoA (R00851, EC 2.3.1.15). Catalysed by glycerol-3-phosphate O-acyltransferase 1/2: GPAT2 (102997310), GPAM (103006455); glycerol-3-phosphate O-acyltransferase 3/4: GPAT4 (103010494), GPAT3 (103020729).
CDP-glycerol => sn-Glycerol 3-phosphate. CDP-glycerol + H2O <=> CMP + sn-Glycerol 3-phosphate (R00855, EC 3.6.1.16). Catalysed by manganese-dependent ADP-ribose/CDP-alcohol diphosphatase: ADPRM (103010454).
Phosphatidylcholine => Phosphatidylserine. Phosphatidylcholine + L-Serine <=> Phosphatidylserine + Choline (R07377). Catalysed by phosphatidylserine synthase 1: PTDSS1 (103011087).
Phosphatidylserine => 2-Acyl-sn-glycero-3-phosphoserine. Phosphatidylserine + H2O <=> 2-Acyl-sn-glycero-3-phosphoserine + Fatty acid (R04034, EC 3.1.1.111, 3.1.1.32). Catalysed by phosphatidylserine sn-1 acylhydrolase: PLA1A (103001838); HRAS-like suppressor 3: PLA2G16.
2-Acyl-sn-glycero-3-phosphocholine => sn-Glycero-3-phosphocholine. 2-Acyl-sn-glycero-3-phosphocholine + H2O <=> sn-Glycero-3-phosphocholine + Fatty acid (R02747, EC 3.1.1.5). Catalysed by lysophospholipase II: LYPLA2 (103017074); phospholipase B1, membrane-associated: PLB1; lysophospholipid hydrolase: PNPLA7, PNPLA6.
Phosphatidylethanolamine => Phosphatidate. Phosphatidylethanolamine + H2O <=> Ethanolamine + Phosphatidate (R02051, EC 3.1.4.4). Catalysed by phospholipase D1/2: PLD1, PLD2; phospholipase D3/4: PLD4, PLD3.
Phosphatidylethanolamine => Ethanolamine phosphate + 1,2-Diacyl-sn-glycerol. Phosphatidylethanolamine + H2O <=> 1,2-Diacyl-sn-glycerol + Ethanolamine phosphate (R02052, EC 3.1.4.62). Catalysed by sphingomyelin synthase / ceramide phosphoethanolamine synthase / phosphatidylethanolamine phospholipase C: SGMS1 (103014494), SGMS2 (103016480); ceramide phosphoethanolamine synthase / phosphatidylethanolamine phospholipase C: SAMD8 (103002591).
Ethanolamine phosphate => Acetaldehyde. Ethanolamine phosphate + H2O <=> Acetaldehyde + Ammonia + Orthophosphate (R00748, EC 4.2.3.2). Catalysed by ethanolamine-phosphate phospho-lyase: ETNPPL (102998195).
Ethanolamine phosphate => Ethanolamine. Ethanolamine phosphate + H2O <=> Ethanolamine + Orthophosphate (R06870, EC 3.1.3.75). Catalysed by phosphoethanolamine/phosphocholine phosphatase: PHOSPHO1.
Phosphatidylethanolamine => 1-Acyl-sn-glycero-3-phosphoethanolamine. Phosphatidylethanolamine + H2O <=> 1-Acyl-sn-glycero-3-phosphoethanolamine + Fatty acid (R02053, EC 3.1.1.4). Catalysed by secretory phospholipase A2: PLA2G2E, PLA2G5, PLA2G12A, PLA2G12B, PLA2G1B, PLA2G2D, PLA2G2F, PLA2G2C, PLA2G3, PLA2G10; phospholipase B1, membrane-associated: PLB1; cytosolic phospholipase A2: PLA2G4B, PLA2G4F, PLA2G4D, PLA2G4E, PLA2G4A; calcium-independent phospholipase A2: PLA2G6; HRAS-like suppressor 3: PLA2G16.
1-Acyl-sn-glycero-3-phosphoethanolamine => sn-Glycero-3-phosphoethanolamine. 1-Acyl-sn-glycero-3-phosphoethanolamine + H2O <=> Fatty acid + sn-Glycero-3-phosphoethanolamine (R03416, EC 3.1.1.5). Catalysed by lysophospholipase I: LYPLA1; phospholipase B1, membrane-associated: PLB1; lysophospholipid hydrolase: PNPLA7, PNPLA6.
sn-Glycero-3-phosphoethanolamine => Ethanolamine + sn-Glycerol 3-phosphate. sn-Glycero-3-phosphoethanolamine + H2O <=> Ethanolamine + sn-Glycerol 3-phosphate (R01470, EC 3.1.4.2). Catalysed by glycerophosphocholine phosphodiesterase GPCPD1: GPCPD1; glycerophosphocholine phosphodiesterase: GDPD5.
1-Acyl-sn-glycero-3-phosphoethanolamine => Phosphatidylethanolamine. Phosphatidylethanolamine + CoA <=> 1-Acyl-sn-glycero-3-phosphoethanolamine + Acyl-CoA (R04480, EC 2.3.1.23). Catalysed by lysophospholipid acyltransferase: LPCAT4; lysophospholipid acyltransferase 5: LPCAT3; lysophospholipid acyltransferase 1/2: MBOAT2, MBOAT1.
Phosphatidylethanolamine => 2-Acyl-sn-glycero-3-phosphoethanolamine. Phosphatidylethanolamine + H2O <=> 2-Acyl-sn-glycero-3-phosphoethanolamine + Fatty acid (R02054, EC 3.1.1.32). Catalysed by HRAS-like suppressor 3: PLA2G16.
2-Acyl-sn-glycero-3-phosphoethanolamine => sn-Glycero-3-phosphoethanolamine. 2-Acyl-sn-glycero-3-phosphoethanolamine + H2O <=> Fatty acid + sn-Glycero-3-phosphoethanolamine (R03417, EC 3.1.1.5). Catalysed by lysophospholipase II: LYPLA2; phospholipase B1, membrane-associated: PLB1; lysophospholipid hydrolase: PNPLA7, PNPLA6.
Phosphatidylethanolamine => Phosphatidylserine. Phosphatidylethanolamine + L-Serine <=> Phosphatidylserine + Ethanolamine (R07376, EC 2.7.8.29). Catalysed by phosphatidylserine synthase 2: PTDSS2 (103000053).
CDP-diacylglycerol => Phosphatidylglycerophosphate. CDP-diacylglycerol + sn-Glycerol 3-phosphate <=> CMP + Phosphatidylglycerophosphate (R01801, EC 2.7.8.5). Catalysed by CDP-diacylglycerol---glycerol-3-phosphate 3-phosphatidyltransferase: PGS1 (103013661).
CDP-diacylglycerol + Phosphatidylglycerol => Cardiolipin. Phosphatidylglycerol + CDP-diacylglycerol <=> Cardiolipin + CMP (R02030, EC 2.7.8.41). Catalysed by cardiolipin synthase (CMP-forming): CRLS1 (103002972).
Monolysocardiolipin => Cardiolipin. Acyl-CoA + Monolysocardiolipin <=> CoA + Cardiolipin (R09037, EC 2.3.1.-). Catalysed by monolysocardiolipin acyltransferase: TAFAZZIN (103019326); lysocardiolipin and lysophospholipid acyltransferase: LCLAT1.
CDP-diacylglycerol => 1-Phosphatidyl-D-myo-inositol. CDP-diacylglycerol + myo-Inositol <=> CMP + 1-Phosphatidyl-D-myo-inositol (R01802, EC 2.7.8.11). Catalysed by CDP-diacylglycerol--inositol 3-phosphatidyltransferase: CDIPT (103010812), 103020340.
1-Acylglycerophosphoinositol => 1-Phosphatidyl-D-myo-inositol. Acyl-CoA + 1-Acylglycerophosphoinositol <=> CoA + 1-Phosphatidyl-D-myo-inositol (R09034, EC 2.3.1.-). Catalysed by lysocardiolipin and lysophospholipid acyltransferase: LCLAT1; lysophospholipid acyltransferase 7: MBOAT7 (103001479); lysophosphatidic acid acyltransferase / lysophosphatidylinositol acyltransferase: AGPAT4, AGPAT3.
1-Acyl-sn-glycero-3-phosphoserine => Phosphatidylserine. Acyl-CoA + 1-Acyl-sn-glycero-3-phosphoserine <=> CoA + Phosphatidylserine (R09035, EC 2.3.1.-). Catalysed by lysophospholipid acyltransferase: LPCAT4; lysophospholipid acyltransferase 5: LPCAT3; lysophospholipid acyltransferase 1/2: MBOAT2, MBOAT1.
1-Acyl-sn-glycero-3-phosphoglycerol => Phosphatidylglycerol. Acyl-CoA + 1-Acyl-sn-glycero-3-phosphoglycerol <=> CoA + Phosphatidylglycerol (R09036, EC 2.3.1.-). Catalysed by lysophosphatidylcholine acyltransferase / lyso-PAF acetyltransferase: LPCAT1, LPCAT2; lysophospholipid acyltransferase: LPCAT4; lysocardiolipin and lysophospholipid acyltransferase: LCLAT1; lysophosphatidylglycerol acyltransferase 1: LPGAT1 (103017657).

[Modules complete in this genome]
Phosphatidylcholine (PC) biosynthesis, choline => PC (M00090)
Phosphatidylcholine (PC) biosynthesis, PE => PC (M00091)
Phosphatidylethanolamine (PE) biosynthesis, ethanolamine => PE (M00092)
